Chromatin organisation > post-translational histone modification > histone lysine methylation > COMPASS histone trimethylation complex > component ASH2
Actinidia chinensis, MapMan bin assignment (PLAZA 5.0)

Identifier: 12.3.3.1.1
Parent bin: Chromatin organisation > post-translational histone modification > histone lysine methylation > COMPASS histone trimethylation complex

Genes assigned to this bin (3):
- Actinidia11672
- Actinidia16344
- Actinidia23978
